# Solute transport > porins

Organism: Solanum lycopersicum
Source: MapMan bin assignment (PLAZA 5.0)

Solute transport > porins > voltage-gated anion channel (VDAC) (7):
- LOC101246039 (mitochondrial outer membrane protein porin of 36 kDa-like)
- LOC101250327 (mitochondrial outer membrane protein porin of 36 kDa)
- LOC101250902 (voltage-dependent anion channel protein)
- LOC101254065 (mitochondrial outer membrane protein porin of 34 kDa)
- LOC101260681 (mitochondrial outer membrane protein porin 2)
- LOC101264394 (mitochondrial outer membrane protein porin of 34 kDa)
- LOC101267584 (mitochondrial outer membrane protein porin 2)

Solute transport > porins > outer membrane porin (OEP21) (1):
LOC101265538

Solute transport > porins > outer membrane porin (OEP23) (1):
LOC101248934

Solute transport > porins > outer membrane porin (OEP24) (2):
- LOC101055526 (Hop-interacting protein THI045)
- LOC101255988 (outer envelope pore protein 24A, chloroplastic)

Solute transport > porins > outer membrane porin (OEP37) (1):
LOC101254189

Solute transport > porins > outer membrane porin (OEP40) (1):
- LOC101262064 (uncharacterized LOC101262064)

Identifier: 24.4
Parent bin: Solute transport
Child terms with annotated genes: Solute transport > porins > voltage-gated anion channel (VDAC) (7); Solute transport > porins > outer membrane porin (OEP21) (1); Solute transport > porins > outer membrane porin (OEP23) (1); Solute transport > porins > outer membrane porin (OEP24) (2); Solute transport > porins > outer membrane porin (OEP37) (1); Solute transport > porins > outer membrane porin (OEP40) (1)
